Pathway: Tryptophan metabolism - Enterococcus devriesei
KEGG pathway ede00380
Organism: Enterococcus devriesei (Prokaryotes > Bacteria > Bacilli > Enterococcus)
The steps and any description are KEGG's general ones. This genome's genes are matched to them by orthology.
Only part of this genome's gene assignments is listed here.
Class: Metabolism > Amino acid metabolism

Reactions:
* (Indol-3-yl)acetamide => Indole-3-acetate. (Indol-3-yl)acetamide + H2O <=> Indole-3-acetate + Ammonia (R03096, EC 3.5.1.4). Catalysed by amidase: AAEO79_04635.
* 2-Oxoadipate => Glutaryl-CoA. 2-Oxoadipate + CoA + NAD+ <=> Glutaryl-CoA + CO2 + NADH + H+ (R01933, EC 1.2.1.-). Catalysed by dihydrolipoyl dehydrogenase: lpdA (AAEO79_00335), lpdA (AAEO79_07065).
